# RNA biosynthesis > organelle machinery > RNA polymerase activities > plastid-encoded RNA polymerase (PEP) complex > essential co-factor components > component PAP8/TAC6

Organism: Carica papaya
Source: MapMan bin assignment (PLAZA 5.0)

Genes assigned to this bin (1):
- Cpa.g.sc26.317

Identifier: 15.6.1.2.2.8
Parent bin: RNA biosynthesis > organelle machinery > RNA polymerase activities > plastid-encoded RNA polymerase (PEP) complex > essential co-factor components
